Spermidine biosynthesis in Enterococcus cecorum DSM 20682 = ATCC 43198

Class: Amine and polyamine biosynthesis. Proteins placed by automatic annotation (unreviewed entries).

Sub-pathway: spermidine from putrescine
Step 1 of 1: spermidine synthase (EC 2.5.1.16). Genes: speE (OMO_02445, S1R462)
  S-adenosyl 3-(methylsulfanyl)propylamine + putrescine = S-methyl-5'-thioadenosine + spermidine + H(+) [RHEA:12721]
